Organism: Punica granatum
Source: MapMan bin assignment (PLAZA 5.0)

Genes assigned to this bin (2):
- PGR083G2586
- PGR142G3659

MapMan bin: Amino acid metabolism > biosynthesis > aspartate family > aspartate-derived amino acids > methionine > salvage pathway > trifunctional methylthioribulose-1-phosphate dehydratase/enolase/phosphatase (DEP)
Identifier: 4.1.2.2.6.4.4
Parent bin: Amino acid metabolism > biosynthesis > aspartate family > aspartate-derived amino acids > methionine > salvage pathway
